Chlorophyll a biosynthesis I

Organism: Brassica rapa
Source: Plant Reactome R-BRA-1119412

Inferred computationally, by protein orthology, from the curated rice pathway; names of forms and residue numbers follow that pathway's proteins.

Parent pathway: Cofactor biosyntheses

Steps:

1. chlorophyllide a+phytyl-PP->chlorophyll a+diphosphate
Reaction: chlorophyllide a + phytyl-PP -> chlorophyll a + PPi
Takes place in: plastid stroma
Catalysed by: Homologues of chlorophyll synthetase (LOC_OS05G28200.1), chlorophyll synthetase activity (EC 2.5.1.62)
Where:
  phytyl-PP = (E)-3,7,11,15-tetramethylhexadec-2-en-1-yl diphosphate
  Homologues of chlorophyll synthetase (LOC_OS05G28200.1) = any of A01p025440.1_BraROA, A09p057300.1_BraROA

Participating genes (2): A01p025440.1_BraROA, A09p057300.1_BraROA